IMP biosynthesis via de novo pathway in Colwellia psychrerythraea 34H

Class: Purine metabolism. Proteins placed by automatic annotation (unreviewed entries).

Sub-pathway: 5-amino-1-(5-phospho-D-ribosyl)imidazole-4-carboxylate from 5-amino-1-(5-phospho-D-ribosyl)imidazole (N5-CAIR route)
Step 1 of 2: 5-(carboxyamino)imidazole ribonucleotide synthase (EC 6.3.4.18). Genes: purK (CPS_0025, Q48AU3)
  5-amino-1-(5-phospho-beta-D-ribosyl)imidazole + hydrogencarbonate + ATP = 5-carboxyamino-1-(5-phospho-D-ribosyl)imidazole + ADP + phosphate + 2 H(+) [RHEA:19317]
Step 2 of 2: 5-(carboxyamino)imidazole ribonucleotide mutase (EC 5.4.99.18). Genes: purE (CPS_0026, Q48AU2)
  5-carboxyamino-1-(5-phospho-D-ribosyl)imidazole + H(+) = 5-amino-1-(5-phospho-D-ribosyl)imidazole-4-carboxylate [RHEA:13193]

Sub-pathway: 5-amino-1-(5-phospho-D-ribosyl)imidazole-4-carboxamide from 5-amino-1-(5-phospho-D-ribosyl)imidazole-4-carboxylate
Step 2 of 2: adenylosuccinate lyase (EC 4.3.2.2). Genes: purB (CPS_2902, Q480B6)
  (2S)-2-[5-amino-1-(5-phospho-beta-D-ribosyl)imidazole-4-carboxamido]succinate = 5-amino-1-(5-phospho-beta-D-ribosyl)imidazole-4-carboxamide + fumarate [RHEA:23920]
  N(6)-(1,2-dicarboxyethyl)-AMP = fumarate + AMP [RHEA:16853]

Sub-pathway: N(1)-(5-phospho-D-ribosyl)glycinamide from 5-phospho-alpha-D-ribose 1-diphosphate
Step 1 of 2: amidophosphoribosyltransferase (EC 2.4.2.14). Genes: purF (CPS_3798, Q47XK9)
  5-phospho-beta-D-ribosylamine + L-glutamate + diphosphate = 5-phospho-alpha-D-ribose 1-diphosphate + L-glutamine + H2O [RHEA:14905]
Step 2 of 2: phosphoribosylamine--glycine ligase (EC 6.3.4.13). Genes: purD (CPS_0555, Q489F1)
  5-phospho-beta-D-ribosylamine + glycine + ATP = N(1)-(5-phospho-beta-D-ribosyl)glycinamide + ADP + phosphate + H(+) [RHEA:17453]

Sub-pathway: N(2)-formyl-N(1)-(5-phospho-D-ribosyl)glycinamide from N(1)-(5-phospho-D-ribosyl)glycinamide (10-formyl THF route)
Step 1 of 1: phosphoribosylglycinamide formyltransferase 1 (EC 2.1.2.2). Genes: purN (CPS_3197, Q47Z77)
  N(1)-(5-phospho-beta-D-ribosyl)glycinamide + (6R)-10-formyltetrahydrofolate = N(2)-formyl-N(1)-(5-phospho-beta-D-ribosyl)glycinamide + (6S)-5,6,7,8-tetrahydrofolate + H(+) [RHEA:15053]

Sub-pathway: formate from 10-formyl-5,6,7,8-tetrahydrofolate
Step 1 of 1: formyltetrahydrofolate deformylase (EC 3.5.1.10). Genes: purU4 (CPS_4357, Q47W16), purU3 (CPS_2482, Q47WX7), purU2 (CPS_3620, Q47Y32)
  (6R)-10-formyltetrahydrofolate + H2O = (6S)-5,6,7,8-tetrahydrofolate + formate + H(+) [RHEA:19833]
